A KEGG organism pathway
Organism: Niallia taxi (Prokaryotes > Bacteria > Bacilli > Niallia)
Projected from a reference pathway through KEGG orthologs, so not all of it need apply to this organism.

[Genes]
  fliE (NQZ71_14915): flagellar hook-basal body complex protein FliE [K02408]
  fliF (NQZ71_14910): flagellar M-ring protein FliF [K02409]
  fliG (NQZ71_14905): flagellar motor switch protein FliG [K02410]
  fliH (NQZ71_14900): flagellar assembly protein FliH [K02411]
  fliI (NQZ71_14895): flagellar protein export ATPase FliI [K02412; EC 7.4.2.8]
  fliJ (NQZ71_14890): flagellar export protein FliJ [K02413]
  NQZ71_14880: flagellar hook-length control protein FliK [K02414]
  fliL (NQZ71_14855): flagellar basal body-associated protein FliL [K02415]
  fliM (NQZ71_14850): flagellar motor switch protein FliM [K02416]
  fliY (NQZ71_14845): flagellar motor switch phosphatase FliY [K02417]
  NQZ71_14835: flagellar biosynthetic protein FliO [K02418]
  fliP (NQZ71_14830): flagellar type III secretion system pore protein FliP [K02419]
  fliQ (NQZ71_14825): flagellar biosynthesis protein FliQ [K02420]
  fliR (NQZ71_14820): flagellar biosynthetic protein FliR [K02421]
  flhA (NQZ71_14810): flagellar biosynthesis protein FlhA [K02400]
  flhB (NQZ71_14815): flagellar biosynthesis protein FlhB [K02401]
  flgB (NQZ71_14925): flagellar basal body rod protein FlgB [K02387]
  flgC (NQZ71_14920): flagellar basal body rod protein FlgC [K02388]
  flgD (NQZ71_14875): flagellar hook assembly protein FlgD [K02389]
  flgG (NQZ71_14865): flagellar basal body rod protein FlgG [K02390]
  NQZ71_03560: flagellar hook-basal body protein [K02391]
  NQZ71_03565: flagellar hook-basal body protein [K02392]
  flgK (NQZ71_04765): flagellar hook-associated protein FlgK [K02396]
  flgL (NQZ71_04770): flagellar hook-associated protein FlgL [K02397]
  NQZ71_04790: flagellin [K02406]
  hag (NQZ71_04795): flagellin Hag [K02406]
  NQZ71_04800: flagellin [K02406]
  hag (NQZ71_04805): flagellin Hag [K02406]
  NQZ71_04810: flagellin [K02406]
  NQZ71_04835: flagellar hook-associated protein 2 [K02407]
  fliS (NQZ71_04840): flagellar export chaperone FliS [K02422]
  NQZ71_04845: flagellar protein FliT [K02423]
  motA (NQZ71_18910): flagellar motor stator protein MotA [K02556]
  motB (NQZ71_18905): flagellar motor protein MotB [K02557]
  flgM (NQZ71_04755): flagellar biosynthesis anti-sigma factor FlgM [K02398]
  NQZ71_05725: amino acid ABC transporter substrate-binding protein [K02424]
  rpoD (NQZ71_08275): RNA polymerase sigma factor RpoD [K03086]
  NQZ71_14770: FliA/WhiG family RNA polymerase sigma factor [K02405]

This pathway is Flagellar assembly - Niallia taxi.
KEGG pathway ntx02040
Class: Cellular Processes > Cell motility
